A KEGG organism pathway
Organism: Methylomonas methanica (Prokaryotes > Bacteria > other Gammaproteobacteria > Methylomonas)
Projected from a reference pathway through KEGG orthologs, so not all of it need apply to this organism.

[Genes]
* Metme_2836: single-stranded-DNA-specific exonuclease RecJ [K07462; EC 3.1.-.-]
* Metme_1093: single-strand binding protein [K03111]
* Metme_0003: DNA replication and repair protein recF [K03629]
* Metme_3760: DNA repair protein recO [K03584]
* Metme_3199: Recombination protein recR [K06187]
* Metme_3875: Protein recA [K03553]
* Metme_0162: DNA polymerase I [K02335; EC 2.7.7.7]
* Metme_1488: Holliday junction ATP-dependent DNA helicase ruvA [K03550]
* Metme_1489: Holliday junction ATP-dependent DNA helicase ruvB [K03551; EC 5.6.2.4]
* Metme_1487: Crossover junction endodeoxyribonuclease ruvC [K01159; EC 3.1.21.10]
* Metme_1669: ATP-dependent DNA helicase RecG [K03655; EC 5.6.2.4]
* Metme_4221: putative transcriptional regulator [K03655; EC 5.6.2.4]
* Metme_2973: exodeoxyribonuclease V, beta subunit [K03582; EC 3.1.11.5]
* Metme_1415: exodeoxyribonuclease V, gamma subunit [K03583; EC 3.1.11.5]
* Metme_2974: exodeoxyribonuclease V, alpha subunit [K03581; EC 3.1.11.5]
* Metme_2637: DNA polymerase III, alpha subunit [K02337; EC 2.7.7.7]
* Metme_0002: DNA polymerase III, beta subunit [K02338; EC 2.7.7.7]
* Metme_3201: DNA polymerase III, subunits gamma and tau [K02343; EC 2.7.7.7]
* Metme_3060: DNA polymerase III, delta subunit [K02340; EC 2.7.7.7]
* Metme_3486: DNA polymerase III, delta prime subunit [K02341; EC 2.7.7.7]
* Metme_1989: DNA polymerase III, epsilon subunit [K02342; EC 2.7.7.7]
* Metme_2385: DNA polymerase III, epsilon subunit [K02342; EC 2.7.7.7]
* Metme_4402: DNA polymerase III chi subunit HolC [K02339; EC 2.7.7.7]
* Metme_0393: primosomal protein N' [K04066; EC 5.6.2.4]

The pathway described above: Homologous recombination - Methylomonas methanica
KEGG pathway mmt03440
Class: Genetic Information Processing > Replication and repair
